Galactose metabolism in unclassified Fournierella (metagenomic species pangenome msp_1548)
Subsystem of Gut microbiome atlas model msp_1548, a genome-scale metabolic model of unclassified Fournierella (metagenomic species pangenome msp_1548). It holds 17 reactions.
The model file names no subsystems; reactions are grouped by the subsystem or pathway that their identifiers have in BiGG, VMH, KEGG or MetaCyc, so a group may be only a fragment of its pathway.

- UDP-glucose ⇌ UDP-galactose in the cytosol. UDPglucose 4-epimerase (EC 5.1.3.2), no gene assigned.
- UDP-glucose + D-Galactose 1-phosphate ⇌ UDP-galactose + Glucose-1-phosphate in the cytosol. UDPglucose:alpha-D-galactose-1-phosphate uridylyltransferase (EC 2.7.7.12), no gene assigned.
- H2O + Galactosylglycerol → Glycerol + Galactose in the cytosol. Galactosylglycerol galactohydrolase (EC 3.2.1.22), no gene assigned.
- H2O + Galactinol → Galactose + L-Inositol in the cytosol. 1-alpha-D-Galactosyl-myo-inositol galactohydrolase (EC 3.2.1.22), no gene assigned.
- H2O + Epimelibiose → Galactose + D-Mannose in the cytosol. Epimelibiose galactohydrolase (EC 3.2.1.22), no gene assigned.
- H2O + Melibiitol → Galactose + Sorbitol in the cytosol. Melibiitol galactohydrolase (EC 3.2.1.22), no gene assigned.
- D-Galactonate → H2O + 2-Dehydro-3-deoxy-D-galactonate in the cytosol. D-Galactonate hydro-lyase (EC 4.2.1.6), no gene assigned.
- 6-Phospho-D-galactose ⇌ D-Tagatose 6-phosphate in the cytosol. D-Galactose 6-phosphate ketol-isomerase (EC 5.3.1.26), no gene assigned.
- ATP + D-Tagatose 6-phosphate → ADP + D-Tagatose 1,6-biphosphate in the cytosol. ATP:D-tagatose-6-phosphate 1-phosphotransferase (EC 2.7.1.11, 2.7.1.144, 2.7.1.145, 2.7.1.56), no gene assigned.
- ITP + D-Tagatose 6-phosphate ⇌ IDP + D-Tagatose 1,6-biphosphate in the cytosol. ITP:D-Tagatose 6-phosphate 1-phosphotransferase (EC 2.7.1.11), no gene assigned.
- CTP + D-Tagatose 6-phosphate → CDP + D-Tagatose 1,6-biphosphate in the cytosol. CTP:D-Tagatose 6-phosphate 1-phosphotransferase (EC 2.7.1.11), no gene assigned.
- UTP + D-Tagatose 6-phosphate → UDP + D-Tagatose 1,6-biphosphate in the cytosol. UTP:D-Tagatose 6-phosphate 1-phosphotransferase (EC 2.7.1.11), no gene assigned.
- H2O + Stachyose → Galactose + Melitose in the cytosol. a-galactosidase (stachyose) (EC 3.2.1.22), no gene assigned.
- H2O + Melitose → Sucrose + Galactose in the cytosol. Raffinose galactohydrolase (EC 3.2.1.22), no gene assigned.
- H2O + Sucrose → D-Glucose + D-Fructose in the cytosol. alpha-D-Glucoside glucohydrolase (EC 3.2.1.20, 3.2.1.26, 3.2.1.48), no gene assigned.
- H2O + Manninotriose → Galactose + Melibiose in the cytosol. rxn03838 (EC 3.2.1.22), no gene assigned.
- H2O + Melibiose → D-Glucose + Galactose in the cytosol. alpha-D-Glucoside glucohydrolase (EC 3.2.1.20, 3.2.1.22), no gene assigned.